L-homocysteine biosynthesis in Dyella marensis

Class: Amino-acid biosynthesis. Proteins placed by automatic annotation (unreviewed entries).

Sub-pathway: L-homocysteine from S-adenosyl-L-homocysteine
Step 1 of 1: adenosylhomocysteinase (EC 3.13.2.1). Genes: ahcY (SAMN02799615_03007, A0A1I2HHB7)
  S-adenosyl-L-homocysteine + H2O = L-homocysteine + adenosine [RHEA:21708]
